Organism: Homo sapiens

Predicted complexes listed under this subunit:
1. [this subunit], CFAP68 [hu.MAP3]
2. [this subunit], FAAP24, CFAP68 [hu.MAP3]

Subunit: CENPS